A KEGG organism pathway
Organism: Streptomyces clavuligerus (Prokaryotes > Bacteria > Actinomycetota > Streptomyces)
Derived from the reference map by orthology, which does not show that the pathway is active here.

## Genes
  BB341_14155: single-stranded DNA-binding protein [K03111]
  BB341_19070: single-stranded DNA-binding protein [K03111]
  BB341_14010: DNA replication/repair protein RecF [K03629]
  BB341_19760: DNA repair protein RecO [K03584]
  BB341_15425: recombination protein RecR [K06187]
  BB341_05625: recombinase RecA [K03553]
  BB341_22120: DNA polymerase I [K02335; EC 2.7.7.7]
  BB341_24210: Holliday junction DNA helicase RuvA [K03550]
  BB341_24215: Holliday junction DNA helicase RuvB [K03551; EC 5.6.2.4]
  BB341_24205: crossover junction endodeoxyribonuclease RuvC [K01159; EC 3.1.21.10]
  BB341_06330: ATP-dependent DNA helicase RecG [K03655; EC 5.6.2.4]
  BB341_18795: helicase [K03581; EC 3.1.11.5]
  BB341_21740: DNA polymerase III subunit alpha [K02337; EC 2.7.7.7]
  BB341_14020: DNA polymerase III subunit beta [K02338; EC 2.7.7.7]
  BB341_13170: hypothetical protein [K02343; EC 2.7.7.7]
  BB341_19600: DNA polymerase III subunit delta [K02340; EC 2.7.7.7]
  BB341_15825: DNA polymerase III subunit delta' [K02341; EC 2.7.7.7]
  BB341_22795: DNA polymerase III subunit epsilon [K02342; EC 2.7.7.7]
  BB341_24140: DNA polymerase III subunit epsilon [K02342; EC 2.7.7.7]
  BB341_04520: DNA polymerase III subunit epsilon [K02342; EC 2.7.7.7]
  BB341_24430: primosome assembly protein PriA [K04066; EC 5.6.2.4]

This pathway is Homologous recombination - Streptomyces clavuligerus.
KEGG pathway sclf03440
Class: Genetic Information Processing > Replication and repair
